Propanoate degradation in Leifsonia xyli subsp. xyli str. CTCB07

Class: Organic acid metabolism. Proteins placed by automatic annotation (unreviewed entries).

Member: aconitate hydratase (EC 4.2.1.3). Genes: Lxx10440 (Q6AFD6)
  citrate = D-threo-isocitrate [RHEA:10336]
Member: methylisocitrate lyase (EC 4.1.3.30). Genes: prpB (Lxx01280, Q6AHD7)
  (2S,3R)-3-hydroxybutane-1,2,3-tricarboxylate = pyruvate + succinate [RHEA:16809]
